Oxidative phosphorylation - Candidatus Electrothrix sp. GW3-4
KEGG pathway elgw00190
Organism: Candidatus Electrothrix sp. GW3-4 (Prokaryotes > Bacteria > Thermodesulfobacteriota > Electrothrix)
Genes are placed on KEGG's reference pathway by orthology. The organism may not use every step.
Only part of this genome's gene assignments is listed here.
Class: Metabolism > Energy metabolism

[Reactions]
- Ubiquinone + NADH + H+ => Ubiquinol + NAD+. Ubiquinone + NADH + H+ + 4 H+ <=> Ubiquinol + NAD+ + 4 H+ (R11945, EC 7.1.1.2). Catalysed by NADH-quinone oxidoreductase subunit H: nuoH (WGN25_09405); NADH-quinone oxidoreductase subunit K: nuoK (WGN25_09420); NADH-quinone oxidoreductase subunit L: nuoL (WGN25_09425); NADH-quinone oxidoreductase subunit M: WGN25_09430; NADH-quinone oxidoreductase subunit B/C/D: nuoB (WGN25_07235).

[Other genes on the map]
- ppk1 (WGN25_11770): polyphosphate kinase [K00937; EC 2.7.4.1]
- atpD (WGN25_17905): F-type H+/Na+-transporting ATPase subunit beta [K02112; EC 7.1.2.2, 7.2.2.1]
- atpD (WGN25_19295): F-type H+/Na+-transporting ATPase subunit beta [K02112; EC 7.1.2.2, 7.2.2.1]
- WGN25_19300: F0F1 ATP synthase subunit epsilon [K02114]
- ppk2 (WGN25_04820): polyphosphate kinase [K22468; EC 2.7.4.34]
- ppk2 (WGN25_11760): polyphosphate kinase [K22468; EC 2.7.4.34]

[Modules complete in this genome]
- F-type ATPase, prokaryotes and chloroplasts (M00157)
